Organism: Panagrellus redivivus. Proteins placed by automatic annotation (unreviewed entries).

Member: aminocarboxymuconate-semialdehyde decarboxylase (EC 4.1.1.45). Genes: A0A7E4W4B2
  (2Z,4Z)-2-amino-3-carboxymuconate 6-semialdehyde + H(+) = 2-aminomuconate 6-semialdehyde + CO2 [RHEA:16557]

Pathway: quinolate metabolism (secondary metabolite metabolism) in Panagrellus redivivus.
